serotonin and melatonin biosynthesis

Organism: Citrullus lanatus subsp. vulgaris cv. Charleston Gray
Source: WatermelonCyc enzyme list, placed on PMN pathways by enzyme name (computationally predicted pathway/genome database)

Reactions in order:
1. (6R)-L-erythro-5,6,7,8-tetrahydrobiopterin + L-tryptophan + dioxygen => 5-hydroxy-L-tryptophan + 4a-hydroxy-L-erythro-5,6,7,8-tetrahydrobiopterin (EC 1.14.16.4; TRYPTOPHAN-5-MONOOXYGENASE-RXN)
   no enzyme is linked to this step in the database
2. 5-hydroxy-L-tryptophan + H+ => serotonin + CO2 (EC 4.1.1.28; RXN3DJ-170)
   no enzyme is linked to this step in the database
3. acetyl-CoA + serotonin => H+ + coenzyme A + N-acetyl-serotonin (EC 2.3.1.87; RXN3DJ-35528)
   no enzyme is linked to this step in the database
4. S-adenosyl-L-methionine + N-acetyl-serotonin => H+ + S-adenosyl-L-homocysteine + melatonin (EC 2.1.1.4; ACETYLSEROTONIN-O-METHYLTRANSFERASE-RXN)
   enzyme: hydroxyindole O-methyltransferase, encoded by CLCG02G003740, CLCG02G003750, CLCG02G003760, CLCG02G003770, CLCG02G003780

Genes (5): CLCG02G003740, CLCG02G003750, CLCG02G003760, CLCG02G003770, CLCG02G003780

Identifier: PWY-6030
Pathway class: Hormone, Neurotransmitter, and Signaling Molecule Biosynthesis
Evidence in the reference record: computational

Summary (from the reference record of this pathway):
Background Serotonin and melatonin are both derived from the amino acid L-tryptophan. Serotonin is a monoamine neurotransmitter found in the CNS and gut. In the CNS, it is causally involved in the regulation of mood, sleep, appetite, memory and learning [PMID 16615082]. Modulation of serotonin at synapses is the modus operandi of several classes of antidepressants. Serotonin in the periphery is expressed in the enterochromaffin cells of the gastrointestinal tract and regulates gut motility. Released from the enterochromaffin cells, it is taken up by platelets and plays a role in primary homeostasis and cell mediated immune responses [PMID 19630576]. Circulating serotonin derived from peripheral tissues is primarily metabolized in the liver to 5-hydroxyindole acetate, which is excreted in the urine, see serotonin degradation. Melatonin is a hormone regulating a number of different physiological functions including sleep induction, circadian rhythm, oxidative stress and immune response [PMID 9674691]. It is synthesized nocturnally in the pineal gland [PMID 20478436]. About this Pathway The biosynthesis of serotonin and melatonin utilize some common reactions starting from L-tryptophan. Tryptophan hydroxylase catalyzes the rate-limiting step of serotonin biosynthesis, the oxidation of L-tryptophan to 5-hydroxy-L-tryptophan [PMID 12379098]. The reaction, which occurs in the presence of molecular oxygen, requires tetrahydrobiopterin as a cofactor. Aromatic L-amino-acid decarboxylase is a pyridoxal 5-phosphate (PLP)-dependent enzyme that catalyzes the decarboxylation of 5-hydroxy-L-tryptophan to the indoleamine serotonin [PMID 1540578]. Serotonin N-acetyltransferase catalyzes the N-acetylation of serotonin to N-acetylserotonin, the rate-limiting step in melatonin synthesis. It is this enzyme which controls the circadian rhythm of melatonin production by the pineal gland. In all vertebrates, enzyme activity is highest at night time and activity decreases very rapidly upon exposure to light [PMID 9238858]. Rhythms in the mammalian pineal gland are set by afferent information derived from the endogenous clock in the hypothalamic suprachiasmatic nucleus (SCN). Acetylserotonin O-methyltransferase is the last enzyme of the melatonin biosynthesis pathway, catalyzing the transfer of a methyl group from S-adenosyl-L-methionine onto N-acetyl-serotonin, to produce melatonin. Melatonin levels are under strong genetic influence and have heterogeneous expression among individuals [PMID 21517957]. Abnormal melatonin synthesis has been reported as a risk factor for a variety of medical conditions, such as diabetes and psychiatric disorders [PMID 18516223].
